Organism: Homo sapiens

Predicted complexes listed under this subunit:
- [this subunit], IRF3 [hu.MAP3]
- [this subunit], SFXN1 [hu.MAP3]
- [this subunit], CRK, GALE [hu.MAP2]
- [this subunit], IRF3, MAP6 [hu.MAP3]
- USP19, [this subunit], IRF3 [hu.MAP3]
- [this subunit], PSEN2, IRF3 [hu.MAP3]
- [this subunit], AGK, TIMM10B [hu.MAP3]
- [this subunit], DNAJB4 [Havugimana2012]
- MOCS3, [this subunit], IRF3, MAP6 [hu.MAP3]
- USP19, [this subunit], PSEN2, IRF3 [hu.MAP3]
- CACNG3, [this subunit], EEF1G, EEF1D, ECH1 [Compleat, NetworkBlast]
- [this subunit], MLLT11, MGARP, MAP6, STK33, DMAC2, PPP6R1, YTHDF2 [hu.MAP3]
- DPM1, [this subunit], SLC25A4, PFKL, SLC25A11, HSD17B12, AGK, CAND1 [hu.MAP3]
- SRP72, [this subunit], SSB, SRP19, SRP14, SRP54, CZIB, SRP68 [Compleat, NetworkBlast]

Subunit: AHSA1